Organism: Cellulomonas shaoxiangyii. Proteins placed by automatic annotation (unreviewed entries).

Member: gamma-glutamyltransferase (EC 2.3.2.2); glutathione gamma-glutamate hydrolase (EC 3.4.19.13). Genes: ggt (E5225_05315, A0A4P7SGK4)
  an N-terminal (5-L-glutamyl)-[peptide] + an alpha-amino acid = 5-L-glutamyl amino acid + an N-terminal L-alpha-aminoacyl-[peptide] [RHEA:23904]
  an S-substituted glutathione + H2O = an S-substituted L-cysteinylglycine + L-glutamate [RHEA:59468]
  glutathione + H2O = L-cysteinylglycine + L-glutamate [RHEA:28807]

Pathway: glutathione metabolism (sulfur metabolism) in Cellulomonas shaoxiangyii.
